MapMan bin: DNA damage response > mismatch repair (MMR) > MLH1-PMS1 heterodimer
Species: Sorghum bicolor
Database: MapMan bin assignment (PLAZA 5.0)
Identifier: 14.7.2
Parent bin: DNA damage response > mismatch repair (MMR)
Child terms with annotated genes: DNA damage response > mismatch repair (MMR) > MLH1-PMS1 heterodimer > component MLH1 (1); DNA damage response > mismatch repair (MMR) > MLH1-PMS1 heterodimer > component PMS1 (1)

DNA damage response > mismatch repair (MMR) > MLH1-PMS1 heterodimer > component MLH1 (1):
LOC8074096

DNA damage response > mismatch repair (MMR) > MLH1-PMS1 heterodimer > component PMS1 (1):
LOC8055441
